2'-deoxymugineic acid phytosiderophore biosynthesis

Organism: Nelumbo nucifera
Source: SacredlotusCyc enzyme list, placed on PMN pathways by enzyme name (computationally predicted pathway/genome database)

Identifier: PWY-5912
Synonyms: DMA biosynthesis; Fe acquisition; iron acquisition; strategy II Fe-acquisition
Pathway class: Siderophore and Metallophore Biosynthesis
Linked pathways: 2'-deoxymugineate -> iron reduction and absorption -> Fe(III)-phytosiderophore transport -> hydroxylated mugineic acid phytosiderophore biosynthesis
Expected taxonomic range: Poaceae
Expected taxonomic range: Poaceae
References: PMID 16926158, 18034312, 15781441, 17951455, 11346963

Summary (from the reference record of this pathway):
Higher plants display different mechanisms of iron absorption the dicots and non-grass monocots extrude both protons and reducing substances from the roots and increase ferric reductases activity in the root plasma membrane in response to Fe deficiency referred to as Strategy I or iron reduction and absorption. The graminaceous monocots or Strategy II plants solubilize Fe by secreting phytosiderophores or mugineate's as seen in Fe(III)-phytosiderophore transport. The uptake is said to be facilitated by a putative transporter for the phytosiderophore-ferric Fe(III)-PS complex without a reduction process. The secreted mugineate's solubilize Fe3+ in the rhizosphere and is reabsorbed as Fe(III)-MA complex into the root plasma membrane [PMID 15781441]. Among the grasses rice is the least efficient in Fe uptake and is prone to Fe deficiency. A mutant isolated with a defective nicotianamine transferase 1 NAAT enzyme exhibited higher Fe accumulation, it is shown that the interruption of MA biosynthesis increases the plant's potential to trigger latent Fe-accumulation systems in rice [PMID 17951455]. NAS and NAATactivities have to increase for a corresponding increase in the secretion of MA's in Fe-deficient plants. Metabolic engineering of these enzymes in Fe-deficient crops is a desired goal in agricultural biotechnology. Hordeum vulgare is resistant to Fe deficiency and most of the genes and corresponding enzymes of mugineate biosynthetic pathway have been isolated and characterized [PMID 11346963]. All these enzymes are expressed in roots of Fe-deficient plants.

Reactions in order:
1. ATP + L-methionine + H2O => S-adenosyl-L-methionine + phosphate + diphosphate (EC 2.5.1.6; S-ADENMETSYN-RXN)
   enzyme: methionine adenosyltransferase, encoded by LOC104586311, LOC104611256, LOC104604526, LOC104607120
2. S-adenosyl-L-methionine => 3 H+ + L-nicotianamine + 3 S-methyl-5'-thioadenosine (EC 2.5.1.43; 2.5.1.43-RXN)
   enzyme: nicotianamine synthase, encoded by LOC104598782, LOC109115443, LOC104605079
3. L-nicotianamine + 2-oxoglutarate <=> L-glutamate + 3''-deamino-3''-oxonicotianamine (EC 2.6.1.80; 2.6.1.80-RXN)
   enzyme: nicotianamine transferase, encoded by LOC104592560
4. 3''-deamino-3''-oxonicotianamine + NAD(P)H + H+ => 2'-deoxymugineate + NAD(P)+ (EC 1.1.1.285; 1.1.1.285-RXN)
   no enzyme is linked to this step in the database

Genes (8): LOC104586311, LOC104611256, LOC104604526, LOC104607120, LOC104598782, LOC109115443, LOC104605079, LOC104592560
